EMBL GEMs Thalassomonas actiniarum A5K 106: Galactose metabolism
Organism: Thalassomonas actiniarum A5K 106
3 reactions.
The model file names no subsystems; reactions are grouped by the subsystem or pathway that their identifiers have in BiGG, VMH, KEGG or MetaCyc, so a group may be only a fragment of its pathway.

1. Galactose 1 phosphate uridylyltransferase, EC 2.7.7.64
   Alpha-D-Galactose 1-phosphate + H+ + UTP <=> Diphosphate + UDPgalactose  (cytosol)

2. Beta-glucuronidase (tryptophanyl)
   H2O + Tryptophanyl-beta-D-glucuronide => D-Glucuronate + H+ + L-Tryptophan  (cytosol)

3. Glucuronosyltransferase (tryptophanyl)
   L-Tryptophan + UDP-D-glucuronate <=> UDP + Tryptophanyl-beta-D-glucuronide  (cytosol)